Carbohydrate metabolism > sucrose metabolism > degradation > invertase activities > alkaline sucrose-specific invertase (CIN)
Setaria viridis, MapMan bin assignment (PLAZA 5.0)

Identifier: 3.1.4.1.3
Parent bin: Carbohydrate metabolism > sucrose metabolism > degradation > invertase activities

Genes assigned to this bin (8):
- LOC117833742 (probable alkaline/neutral invertase F)
- LOC117838544 (neutral/alkaline invertase 1, mitochondrial)
- LOC117842992 (probable alkaline/neutral invertase F)
- LOC117852690 (neutral/alkaline invertase 3, chloroplastic)
- LOC117857347 (cytosolic invertase 1)
- LOC117857440 (neutral/alkaline invertase 1, mitochondrial)
- LOC117862668 (cytosolic invertase 1)
- LOC117865619 (neutral/alkaline invertase 3, chloroplastic)
